# Cysteine and methionine metabolism - Clostridium innocuum
KEGG pathway ciu00270
Organism: Clostridium innocuum (Prokaryotes > Bacteria > Clostridia > Clostridium)
The steps and any description are KEGG's general ones. This genome's genes are matched to them by orthology.
Class: Metabolism > Amino acid metabolism

Cysteine and methionine are sulfur-containing amino acids. Cysteine is synthesized from serine through different pathways in different organism groups. In bacteria and plants, cysteine is converted from serine (via acetylserine) by transfer of hydrogen sulfide. In animals, methionine-derived homocysteine is used as sulfur source and its condensation product with serine (cystathionine) is converted to cysteine. Cysteine is metabolized to pyruvate in multiple routes. Methionine is an essential amino acid, which animals cannot synthesize. In bacteria and plants, methionine is synthesized from aspartate. S-Adenosylmethionine (SAM), synthesized from methionine and ATP, is a methyl group donor in many important transfer reactions including DNA methylation for regulation of gene expression. SAM may also be used to regenerate methionine in the methionine salvage pathway.

Cysteine biosynthesis, serine => cysteine (module M00021, complete in this genome)
1. L-Serine <=> O-Acetyl-L-serine. L-Serine + Acetyl-CoA <=> O-Acetyl-L-serine + CoA (R00586, EC 2.3.1.30). Catalysed by serine O-acetyltransferase: cysE (G4D55_12480).
2. O-Acetyl-L-serine + Hydrogen sulfide => L-Cysteine. O-Acetyl-L-serine + Hydrogen sulfide <=> L-Cysteine + Acetate (R00897, EC 2.5.1.47). Catalysed by cysteine synthase: G4D55_12485, cysK (G4D55_15975).

Methionine biosynthesis, aspartate => homoserine => methionine (module M00017, partly present)
1. L-Aspartate => 4-Phospho-L-aspartate. ATP + L-Aspartate <=> ADP + 4-Phospho-L-aspartate (R00480, EC 2.7.2.4). Catalysed by aspartate kinase: G4D55_01865, G4D55_05310, G4D55_16140.
2. 4-Phospho-L-aspartate => L-Aspartate 4-semialdehyde. L-Aspartate 4-semialdehyde + Orthophosphate + NADP+ <=> 4-Phospho-L-aspartate + NADPH + H+ (R02291, EC 1.2.1.11). Catalysed by aspartate-semialdehyde dehydrogenase: G4D55_16145.
3. L-Aspartate 4-semialdehyde <=> L-Homoserine. L-Homoserine + NAD+ <=> L-Aspartate 4-semialdehyde + NADH + H+ (R01773, EC 1.1.1.3). Catalysed by homoserine dehydrogenase: G4D55_16135. Alternatively: L-Homoserine + NADP+ <=> L-Aspartate 4-semialdehyde + NADPH + H+ (R01775, EC 1.1.1.3). Catalysed by homoserine dehydrogenase: G4D55_16135.
4. L-Homoserine <=> O-Succinyl-L-homoserine. Succinyl-CoA + L-Homoserine <=> CoA + O-Succinyl-L-homoserine (R01777, EC 2.3.1.46). Catalysed by homoserine O-succinyltransferase/O-acetyltransferase: G4D55_11885.
5. O-Succinyl-L-homoserine => L-Cystathionine. Reaction R03260. No gene is listed for this step.
6. From the product of step 3: L-Homoserine => O-Phospho-L-homoserine. ATP + L-Homoserine <=> ADP + O-Phospho-L-homoserine (R01771, EC 2.7.1.39). Catalysed by homoserine kinase: G4D55_16125.
7. O-Phospho-L-homoserine => L-Cystathionine. Reaction R13363. No gene is listed for this step.
8. L-Cystathionine => L-Homocysteine. L-Cystathionine + H2O <=> L-Homocysteine + Ammonia + Pyruvate (R01286, EC 4.4.1.13). Catalysed by cysteine-S-conjugate beta-lyase: G4D55_02255, G4D55_02720, G4D55_09450, G4D55_12890, G4D55_13335, G4D55_20545.
9. L-Homocysteine => L-Methionine. 5-Methyltetrahydrofolate + L-Homocysteine <=> Tetrahydrofolate + L-Methionine (R00946, EC 2.1.1.13). Catalysed by 5-methyltetrahydrofolate--homocysteine methyltransferase: G4D55_15790; methionine synthase / methylenetetrahydrofolate reductase (NADH): G4D55_15785.

Cysteine biosynthesis, methionine => cysteine (module M00609, partly present)
1. L-Methionine => S-Adenosyl-L-methionine. Orthophosphate + Diphosphate + S-Adenosyl-L-methionine <=> ATP + L-Methionine + H2O (R00177, EC 2.5.1.6). Catalysed by S-adenosylmethionine synthetase: G4D55_00920, G4D55_20595.
2. S-Adenosyl-L-methionine => S-Adenosyl-L-homocysteine. Reaction R10404. No gene is listed for this step.
3. S-Adenosyl-L-homocysteine => S-Ribosyl-L-homocysteine. S-Adenosyl-L-homocysteine + H2O <=> S-Ribosyl-L-homocysteine + Adenine (R00194, EC 3.2.2.9). Catalysed by adenosylhomocysteine nucleosidase: G4D55_01810, G4D55_09925.
4. S-Ribosyl-L-homocysteine => L-Homocysteine. S-Ribosyl-L-homocysteine <=> (S)-4,5-Dihydroxypentane-2,3-dione + L-Homocysteine (R01291, EC 4.4.1.21). Catalysed by S-ribosylhomocysteine lyase: G4D55_19930.
5. L-Homocysteine => L-Cystathionine. Reaction R10305. No gene is listed for this step.
6. L-Cystathionine <=> L-Cysteine. Reaction R01001. No gene is listed for this step.

Further reactions
5'-Methylthioadenosine => 5-Methylthio-D-ribose. 5'-Methylthioadenosine + H2O <=> Adenine + 5-Methylthio-D-ribose (R01401, EC 3.2.2.9). Catalysed by adenosylhomocysteine nucleosidase: G4D55_01810, G4D55_09925.
5-Methylthio-D-ribose => S-Methyl-5-thio-D-ribose 1-phosphate. ATP + 5-Methylthio-D-ribose <=> ADP + S-Methyl-5-thio-D-ribose 1-phosphate (R04143, EC 2.7.1.100). Catalysed by 5-methylthioribose kinase: G4D55_18590.
5'-Methylthioadenosine => S-Methyl-5-thio-D-ribose 1-phosphate. 5'-Methylthioadenosine + Orthophosphate <=> Adenine + S-Methyl-5-thio-D-ribose 1-phosphate (R01402, EC 2.4.2.28). Catalysed by purine-nucleoside/S-methyl-5'-thioadenosine phosphorylase / adenosine deaminase: pgeF (G4D55_12715).
S-Methyl-5-thio-D-ribose 1-phosphate <=> S-Methyl-5-thio-D-ribulose 1-phosphate (R04420, EC 5.3.1.23). Catalysed by methylthioribose-1-phosphate isomerase: G4D55_18585.
S-Adenosyl-L-methionine => S-Adenosyl-L-homocysteine. S-Adenosyl-L-methionine + DNA cytosine <=> S-Adenosyl-L-homocysteine + 5-Methylcytosine in DNA (R04858, EC 2.1.1.37). Catalysed by DNA (cytosine-5)-methyltransferase 1: G4D55_15530.
Methanethiol => L-Methionine. O-Acetyl-L-homoserine + Methanethiol <=> L-Methionine + Acetate (R00651, EC 2.5.1.49). Catalysed by O-acetylhomoserine (thiol)-lyase: G4D55_11890, G4D55_12285.
L-Homoserine => O-Acetyl-L-homoserine. Acetyl-CoA + L-Homoserine <=> CoA + O-Acetyl-L-homoserine (R01776, EC 2.3.1.31). Catalysed by homoserine O-succinyltransferase/O-acetyltransferase: G4D55_11885.
O-Acetyl-L-homoserine => L-Homocysteine. O-Acetyl-L-homoserine + Hydrogen sulfide <=> L-Homocysteine + Acetate (R01287, EC 2.5.1.49). Catalysed by O-acetylhomoserine (thiol)-lyase: G4D55_11890, G4D55_12285.
O-Acetyl-L-homoserine => L-Homocysteine. O-Acetyl-L-homoserine + Thiosulfate + Thioredoxin + H+ <=> L-Homocysteine + Sulfite + Thioredoxin disulfide + Acetate (R02026). Catalysed by O-acetylhomoserine (thiol)-lyase: G4D55_11890, G4D55_12285.
2-Oxobutanoate <=> (S)-2-Aminobutanoate. (S)-2-Aminobutanoate + 2-Oxoglutarate <=> 2-Oxobutanoate + L-Glutamate (R10991, EC 2.6.1.42). Catalysed by branched-chain amino acid aminotransferase: G4D55_08370.
L-Cysteine <=> Pyruvate. L-Cysteine + H2O <=> Hydrogen sulfide + Pyruvate + Ammonia (R00782, EC 4.4.1.13). Catalysed by cysteine-S-conjugate beta-lyase: G4D55_02255, G4D55_02720, G4D55_09450, G4D55_12890, G4D55_13335, G4D55_20545.
Mercaptopyruvate => 3-Mercaptolactate. 3-Mercaptolactate + NAD+ <=> Mercaptopyruvate + NADH + H+ (R03104, EC 1.1.1.27). Catalysed by L-lactate dehydrogenase: G4D55_14695, G4D55_14700.
L-Cysteine <=> D-Cysteine (R00903, EC 5.1.1.10). Catalysed by amino-acid racemase: G4D55_04010.
L-Cystine => Thiocysteine. L-Cystine + H2O <=> Pyruvate + Ammonia + Thiocysteine (R02408, EC 4.4.1.13). Catalysed by cysteine-S-conjugate beta-lyase: G4D55_02255, G4D55_02720, G4D55_09450, G4D55_12890, G4D55_13335, G4D55_20545.
L-Serine => Dehydroalanine. L-Serine <=> Dehydroalanine + H2O (R00590, EC 4.3.1.17). Catalysed by L-serine dehydratase: G4D55_11565.
O-Phospho-L-serine <=> 3-Phosphonooxypyruvate. O-Phospho-L-serine + 2-Oxoglutarate <=> 3-Phosphonooxypyruvate + L-Glutamate (R04173, EC 2.6.1.52). Catalysed by phosphoserine aminotransferase: serC (G4D55_14965).
3-Phosphonooxypyruvate <=> 3-Phospho-D-glycerate. 3-Phospho-D-glycerate + NAD+ <=> 3-Phosphonooxypyruvate + NADH + H+ (R01513, EC 1.1.1.95). Catalysed by D-3-phosphoglycerate dehydrogenase / 2-oxoglutarate reductase: G4D55_04880, G4D55_14960, G4D55_18580.
O-Phospho-L-serine => L-Cysteine. O-Phospho-L-serine + Hydrogen sulfide <=> L-Cysteine + Orthophosphate (R07274, EC 2.5.1.47). Catalysed by cysteine synthase: G4D55_12485, cysK.
L-Methionine S-oxide => L-Methionine. L-Methionine + Thioredoxin disulfide + H2O <=> L-Methionine S-oxide + Thioredoxin (R02025, EC 1.8.4.14). Catalysed by L-methionine (R)-S-oxide reductase: G4D55_16090.

Modules complete in this genome
Cysteine biosynthesis, serine => cysteine (M00021)
